Organism: Drosophila albomicans. Proteins placed by automatic annotation (unreviewed entries).

Sub-pathway: L-arginine from L-ornithine and carbamoyl phosphate
Step 2 of 3: argininosuccinate synthase (EC 6.3.4.5). Genes: LOC117575995 (A0A6P8XYJ0)
  L-citrulline + L-aspartate + ATP = 2-(N(omega)-L-arginino)succinate + AMP + diphosphate + H(+) [RHEA:10932]

Pathway: L-arginine biosynthesis (amino-acid biosynthesis) in Drosophila albomicans.
